# One carbon pool by folate - Cynara cardunculus var. scolymus (artichoke)
KEGG pathway ccav00670
Organism: Cynara cardunculus var. scolymus (artichoke) (Eukaryotes > Plants > Eudicots > Daisy family)
The steps and any description are KEGG's general ones. This genome's genes are matched to them by orthology.
Class: Metabolism > Metabolism of cofactors and vitamins

[C1-unit interconversion, prokaryotes (module M00140, partly present)]
1) Tetrahydrofolate <=> 5,10-Methylenetetrahydrofolate. 5,10-Methylenetetrahydrofolate + Glycine + H2O <=> Tetrahydrofolate + L-Serine (R00945, EC 2.1.2.1). Catalysed by glycine hydroxymethyltransferase: 112506725, 112511686, 112515241, 112514384, 112512414.
2) 5,10-Methylenetetrahydrofolate <=> 5,10-Methenyltetrahydrofolate. Reaction R01220. No gene is listed for this step.
3) 5,10-Methenyltetrahydrofolate <=> 10-Formyltetrahydrofolate. Reaction R01655. No gene is listed for this step.
4) 10-Formyltetrahydrofolate <=> Tetrahydrofolate. Tetrahydrofolate + Formate + ATP <=> ADP + Orthophosphate + 10-Formyltetrahydrofolate (R00943, EC 6.3.4.3). Catalysed by formate--tetrahydrofolate ligase: 112519244, 112525604.

[Further reactions]
Tetrahydrofolate <=> 5,10-Methylenetetrahydrofolate. [Protein]-S8-aminomethyldihydrolipoyllysine + Tetrahydrofolate <=> Dihydrolipoylprotein + 5,10-Methylenetetrahydrofolate + Ammonia (R04125, EC 2.1.2.10). Catalysed by glycine cleavage system T protein (aminomethyltransferase): LOC112527630 (112527630).
5,10-Methylenetetrahydrofolate <=> Dihydrofolate. dUMP + 5,10-Methylenetetrahydrofolate <=> Dihydrofolate + dTMP (R02101, EC 2.1.1.45). Catalysed by dihydrofolate reductase / thymidylate synthase: 112500613, 112516607.
Dihydrofolate <=> Tetrahydrofolate. Tetrahydrofolate + NAD+ <=> Dihydrofolate + NADH + H+ (R00936, EC 1.5.1.3). Catalysed by dihydrofolate reductase / thymidylate synthase: 112500613, 112516607.
Dihydrofolate <=> Tetrahydrofolate. Tetrahydrofolate + NADP+ <=> Dihydrofolate + NADPH + H+ (R00939, EC 1.5.1.3). Catalysed by dihydrofolate reductase / thymidylate synthase: 112500613, 112516607.
5,10-Methylenetetrahydrofolate => 5-Methyltetrahydrofolate. 5-Methyltetrahydrofolate + NAD+ <=> 5,10-Methylenetetrahydrofolate + NADH + H+ (R07168, EC 1.5.1.54). Catalysed by methylenetetrahydrofolate reductase (NADH): 112526502.
5,10-Methenyltetrahydrofolate => Folinic acid. Folinic acid <=> 5,10-Methenyltetrahydrofolate + H2O (R02300, EC 2.1.2.10). Catalysed by glycine cleavage system T protein (aminomethyltransferase): LOC112527630.
Folinic acid => 5,10-Methenyltetrahydrofolate. ATP + Folinic acid + H+ <=> ADP + Orthophosphate + 5,10-Methenyltetrahydrofolate (R02301, EC 6.3.3.2). Catalysed by 5-formyltetrahydrofolate cyclo-ligase: 112511135, 112511218.
5,10-Methenyltetrahydrofolate => Tetrahydrofolate. 5'-Phosphoribosylglycinamide + 5,10-Methenyltetrahydrofolate + H2O <=> 5'-Phosphoribosyl-N-formylglycinamide + Tetrahydrofolate (R04326, EC 2.1.2.2). Catalysed by phosphoribosylglycinamide formyltransferase: LOC112516972 (112516972).
10-Formyltetrahydrofolate => Tetrahydrofolate. 10-Formyltetrahydrofolate + H2O <=> Formate + Tetrahydrofolate (R00944, EC 3.5.1.10). Catalysed by formyltetrahydrofolate deformylase: LOC112527331 (112527331), LOC112522192 (112522192).
10-Formyltetrahydrofolate => Tetrahydrofolate. L-Methionyl-tRNA + 10-Formyltetrahydrofolate <=> Tetrahydrofolate + N-Formylmethionyl-tRNA (R03940, EC 2.1.2.9). Catalysed by methionyl-tRNA formyltransferase: 112515944.
10-Formyltetrahydrofolate <=> Tetrahydrofolate. 10-Formyltetrahydrofolate + 5'-Phosphoribosylglycinamide <=> Tetrahydrofolate + 5'-Phosphoribosyl-N-formylglycinamide (R04325, EC 2.1.2.2). Catalysed by phosphoribosylglycinamide formyltransferase: LOC112516972.
10-Formyltetrahydrofolate <=> Tetrahydrofolate. 10-Formyltetrahydrofolate + 1-(5'-Phosphoribosyl)-5-amino-4-imidazolecarboxamide <=> Tetrahydrofolate + 1-(5'-Phosphoribosyl)-5-formamido-4-imidazolecarboxamide (R04560, EC 2.1.2.3). Catalysed by phosphoribosylaminoimidazolecarboxamide formyltransferase / IMP cyclohydrolase: 112510319.
Folate => Tetrahydrofolate. Tetrahydrofolate + 2 NAD+ <=> Folate + 2 NADH + 2 H+ (R00937, EC 1.5.1.3). Catalysed by dihydrofolate reductase / thymidylate synthase: 112500613, 112516607.
Folate => Tetrahydrofolate. Tetrahydrofolate + 2 NADP+ <=> Folate + 2 NADPH + 2 H+ (R00940, EC 1.5.1.3). Catalysed by dihydrofolate reductase / thymidylate synthase: 112500613, 112516607.
Folate <=> Dihydrofolate. Dihydrofolate + NAD+ <=> Folate + NADH + H+ (R02235, EC 1.5.1.3). Catalysed by dihydrofolate reductase / thymidylate synthase: 112500613, 112516607.
Folate <=> Dihydrofolate. Dihydrofolate + NADP+ <=> Folate + NADPH + H+ (R02236, EC 1.5.1.3). Catalysed by dihydrofolate reductase / thymidylate synthase: 112500613, 112516607.

[Modules complete in this genome]
Tetrahydrofolate biosynthesis, GTP => THF (M00126)
Betaine biosynthesis, choline => betaine (M00555)
Glycine cleavage system (M00621)
